AGORA2 Bifidobacterium longum ERR2221409: Beta-alanine metabolism
Organism: Bifidobacterium longum ERR2221409
3 reactions and 1 gene.

- 4-Aminobutanal + H2O + NAD+ => 4-Aminobutanoate + 2 H+ + NADH in the cytosol. Aminobutyraldehyde Dehydrogenase (EC 1.2.1.-, 1.2.1.19, 1.2.1.3), encoded by ERR2221409.contigs.RAST.CDS.1894.
- 4-Aminobutanal + H2O + NADP+ <=> 4-Aminobutanoate + 2 H+ + NADPH in the cytosol. 4-Aminobutyraldehyde:nad[c]+ oxidoreductase (EC 1.2.1.3), encoded by ERR2221409.contigs.RAST.CDS.1894.
- beta-Aminopropion aldehyde + H2O + NAD+ => beta-alanine + 2 H+ + NADH in the cytosol. Beta-Aminopropion Aldehyde:NAD+ Oxidoreductase, encoded by ERR2221409.contigs.RAST.CDS.1894.